Mureine biosynthesis in Thermospira aquatica F1F22

Genome GCF_023525255.1 (Spirochaetota); 11 of 11 orthologous groups present.

- MurA, UDP-N-acetylglucosamine enolpyruvyl transferase (COG0766; EC 2.5.1.7): KDW03_RS00025 (WP_271435364.1, 423 aa)
- MurB, UDP-N-acetylmuramate dehydrogenase (COG0812; 1.3.1.98): KDW03_RS11170 (WP_271435155.1, 287 aa)
- MurC, UDP-N-acetylmuramate-alanine ligase (COG0773; EC 6.3.2.8): KDW03_RS08400 (WP_271434635.1, 469 aa)
- MurD, UDP-N-acetylmuramoylalanine-D-glutamate ligase (COG0771; EC 6.3.2.9): KDW03_RS06225 (WP_271434230.1, 441 aa)
- MurE, UDP-N-acetylmuramyl tripeptide synthase (COG0769; EC 6.3.2.13): KDW03_RS05190 (WP_271436326.1, 504 aa)
- MurF, UDP-N-acetylmuramyl pentapeptide synthase (COG0770; EC 6.3.2.10): KDW03_RS11225 (WP_271435166.1, 455 aa)
- Rfe, UDP-N-acetylmuramyl pentapeptide phosphotransferase/UDP-N-acetylglucosamine-1-phosphate transferase (COG0472; EC 2.7.8.13): KDW03_RS08890 (WP_271434729.1, 286 aa), KDW03_RS08895 (WP_271434730.1, 40 aa)
- MurG, UDP-N-acetylglucosamine:LPS N-acetylglucosamine transferase (COG0707; EC 2.4.1.227): KDW03_RS04260 (WP_271436157.1, 381 aa), KDW03_RS05525 (WP_271436392.1, 371 aa)
- MurI, Glutamate racemase (COG0796; EC 5.1.1.3): KDW03_RS06635 (WP_271434309.1, 272 aa)
- DdlA, D-alanine-D-alanine ligase (COG1181; EC 6.3.2.4): KDW03_RS11150 (WP_271435151.1, 313 aa)
- Alr, Alanine racemase (COG0787; EC 5.1.1.1): KDW03_RS07585 (WP_271434478.1, 374 aa)
